Organism: Lotus japonicus
Source: MapMan bin assignment (MapMan store resource 543)

Genes assigned to this bin (2):
- lotjagi3g1v0529200
- lotjagi2g1v0021100

MapMan bin: Cell wall organisation > cutin and suberin > cuticular lipid formation > very-long-chain fatty acyl omega-hydroxylase (CYP86B)
Identifier: 21.9.1.3
Parent bin: Cell wall organisation > cutin and suberin > cuticular lipid formation
